# Citrate cycle (TCA cycle) - Streptomyces californicus
KEGG pathway scal00020
Organism: Streptomyces californicus (Prokaryotes > Bacteria > Actinomycetota > Streptomyces)
Projected from a reference pathway through KEGG orthologs, so not all of it need apply to this organism.
Only part of this genome's gene assignments is listed here.
Class: Metabolism > Carbohydrate metabolism

The citrate cycle (TCA cycle, Krebs cycle) is an important aerobic pathway for the final steps of the oxidation of carbohydrates and fatty acids. The cycle starts with acetyl-CoA, the activated form of acetate, derived from glycolysis and pyruvate oxidation for carbohydrates and from beta oxidation of fatty acids. The two-carbon acetyl group in acetyl-CoA is transferred to the four-carbon compound of oxaloacetate to form the six-carbon compound of citrate. In a series of reactions two carbons in citrate are oxidized to CO2 and the reaction pathway supplies NADH for use in the oxidative phosphorylation and other metabolic processes. The pathway also supplies important precursor metabolites including 2-oxoglutarate. At the end of the cycle the remaining four-carbon part is transformed back to oxaloacetate. According to the genome sequence data, many organisms seem to lack genes for the full cycle, but contain genes for specific segments.

Citrate cycle, second carbon oxidation, 2-oxoglutarate => oxaloacetate (module M00011, complete in this genome):
(1) 2-Oxoglutarate + Enzyme N6-(lipoyl)lysine => [Dihydrolipoyllysine-residue succinyltransferase] S-succinyldihydrolipoyllysine. 2-Oxoglutarate + Thiamin diphosphate <=> 3-Carboxy-1-hydroxypropyl-ThPP + CO2 (R00621, EC 1.2.4.2). Catalysed by multifunctional 2-oxoglutarate metabolism enzyme: I6J39_24610. Then: 3-Carboxy-1-hydroxypropyl-ThPP + Enzyme N6-(lipoyl)lysine <=> [Dihydrolipoyllysine-residue succinyltransferase] S-succinyldihydrolipoyllysine + Thiamin diphosphate (R03316, EC 1.2.4.2). Catalysed by multifunctional 2-oxoglutarate metabolism enzyme: I6J39_24610. Alternatively: 2-Oxoglutarate + Enzyme N6-(lipoyl)lysine <=> [Dihydrolipoyllysine-residue succinyltransferase] S-succinyldihydrolipoyllysine + CO2 (R01700, EC 1.2.4.2). Catalysed by multifunctional 2-oxoglutarate metabolism enzyme: I6J39_24610.
(2) [Dihydrolipoyllysine-residue succinyltransferase] S-succinyldihydrolipoyllysine <=> Succinyl-CoA + Enzyme N6-(dihydrolipoyl)lysine. Succinyl-CoA + Enzyme N6-(dihydrolipoyl)lysine <=> CoA + [Dihydrolipoyllysine-residue succinyltransferase] S-succinyldihydrolipoyllysine (R02570, EC 2.3.1.61). Catalysed by multifunctional 2-oxoglutarate metabolism enzyme: I6J39_24610.
(3) Enzyme N6-(dihydrolipoyl)lysine <=> Enzyme N6-(lipoyl)lysine. Enzyme N6-(dihydrolipoyl)lysine + NAD+ <=> Enzyme N6-(lipoyl)lysine + NADH + H+ (R07618, EC 1.8.1.4). Catalysed by dihydrolipoyl dehydrogenase: lpdA (I6J39_07980).
  Alternative to steps 1-2: 2-Oxoglutarate <=> Succinyl-CoA. 2 Reduced ferredoxin + Succinyl-CoA + CO2 + 2 H+ <=> 2 Oxidized ferredoxin + 2-Oxoglutarate + CoA (R01197, EC 1.2.7.11, 1.2.7.3). Catalysed by 2-oxoglutarate/2-oxoacid ferredoxin oxidoreductase subunit alpha: I6J39_21125; 2-oxoglutarate/2-oxoacid ferredoxin oxidoreductase subunit beta: I6J39_21120.
(4) Succinyl-CoA <=> Succinate. ATP + Succinate + CoA <=> ADP + Orthophosphate + Succinyl-CoA (R00405, EC 6.2.1.5). Catalysed by succinyl-CoA synthetase alpha subunit: sucD (I6J39_22065); succinyl-CoA synthetase beta subunit: sucC (I6J39_22060).
(5) Succinate <=> Fumarate. Quinone + Succinate <=> Hydroquinone + Fumarate (R02164, EC 1.3.5.1). Catalysed by succinate dehydrogenase flavoprotein subunit: I6J39_22240, I6J39_32300; succinate dehydrogenase iron-sulfur subunit: I6J39_22235, I6J39_32305.
(6) Fumarate <=> (S)-Malate. (S)-Malate <=> Fumarate + H2O (R01082, EC 4.2.1.2). Catalysed by fumarate hydratase, class I: I6J39_23345; fumarate hydratase, class II: I6J39_23305.
(7) (S)-Malate <=> Oxaloacetate. (S)-Malate + NAD+ <=> Oxaloacetate + NADH + H+ (R00342, EC 1.1.1.37). Catalysed by malate dehydrogenase: I6J39_22120.

Citrate cycle, first carbon oxidation, oxaloacetate => 2-oxoglutarate (module M00010, complete in this genome):
(1) Oxaloacetate + Acetyl-CoA <=> Citrate. Citrate + CoA <=> Acetyl-CoA + H2O + Oxaloacetate (R00351, EC 2.3.3.1). Catalysed by citrate synthase: I6J39_03785, I6J39_10890, I6J39_20365, I6J39_27425, I6J39_27430.
(2) Citrate <=> Isocitrate. Citrate <=> cis-Aconitate + H2O (R01325, EC 4.2.1.3). Catalysed by aconitate hydratase: acnA (I6J39_28275). Then: Isocitrate <=> cis-Aconitate + H2O (R01900, EC 4.2.1.3). Catalysed by aconitate hydratase: acnA. Alternatively: Citrate <=> Isocitrate (R01324, EC 4.2.1.3). Catalysed by aconitate hydratase: acnA.
(3) Isocitrate => 2-Oxoglutarate. Isocitrate + NADP+ <=> Oxalosuccinate + NADPH + H+ (R01899, EC 1.1.1.42). Catalysed by isocitrate dehydrogenase: I6J39_29880. Then: Oxalosuccinate <=> 2-Oxoglutarate + CO2 (R00268, EC 1.1.1.42). Catalysed by isocitrate dehydrogenase: I6J39_29880. Alternatively: Isocitrate + NADP+ <=> 2-Oxoglutarate + CO2 + NADPH + H+ (R00267, EC 1.1.1.42). Catalysed by isocitrate dehydrogenase: I6J39_29880.

Pyruvate oxidation, pyruvate => acetyl-CoA (module M00307, complete in this genome):
(1) Pyruvate + Thiamin diphosphate => 2-(alpha-Hydroxyethyl)thiamine diphosphate. Pyruvate + Thiamin diphosphate <=> 2-(alpha-Hydroxyethyl)thiamine diphosphate + CO2 (R00014, EC 1.2.4.1). Catalysed by pyruvate dehydrogenase E1 component: aceE (I6J39_07995), aceE (I6J39_09030).
(2) 2-(alpha-Hydroxyethyl)thiamine diphosphate + Enzyme N6-(lipoyl)lysine <=> [Dihydrolipoyllysine-residue acetyltransferase] S-acetyldihydrolipoyllysine + Thiamin diphosphate (R03270, EC 1.2.4.1). Catalysed by pyruvate dehydrogenase E1 component: aceE.
(3) [Dihydrolipoyllysine-residue acetyltransferase] S-acetyldihydrolipoyllysine <=> Acetyl-CoA + Enzyme N6-(dihydrolipoyl)lysine. Acetyl-CoA + Enzyme N6-(dihydrolipoyl)lysine <=> CoA + [Dihydrolipoyllysine-residue acetyltransferase] S-acetyldihydrolipoyllysine (R02569, EC 2.3.1.12). Catalysed by pyruvate dehydrogenase E2 component (dihydrolipoyllysine-residue acetyltransferase): sucB (I6J39_07985).
  Alternative to steps 1-3: Pyruvate => Acetyl-CoA. Pyruvate + CoA + NAD+ <=> Acetyl-CoA + CO2 + NADH + H+ (R00209, EC 1.2.1.104). Catalysed by pyruvate dehydrogenase E1 component: aceE; dihydrolipoyl dehydrogenase: lpdA; pyruvate dehydrogenase E2 component (dihydrolipoyllysine-residue acetyltransferase): sucB. Alternatively: 2 Reduced ferredoxin + Acetyl-CoA + CO2 + 2 H+ <=> 2 Oxidized ferredoxin + Pyruvate + CoA (R01196, EC 1.2.7.11). Catalysed by 2-oxoglutarate/2-oxoacid ferredoxin oxidoreductase subunit alpha: I6J39_21125; 2-oxoglutarate/2-oxoacid ferredoxin oxidoreductase subunit beta: I6J39_21120.
(4) Enzyme N6-(dihydrolipoyl)lysine <=> Enzyme N6-(lipoyl)lysine. Reaction R07618 (lpdA), as in step 3 of module M00011.

Further reactions:
  Oxaloacetate => Phosphoenolpyruvate. GTP + Oxaloacetate <=> GDP + Phosphoenolpyruvate + CO2 (R00431, EC 4.1.1.32). Catalysed by phosphoenolpyruvate carboxykinase (GTP): I6J39_22995.
  Oxaloacetate => Phosphoenolpyruvate. ITP + Oxaloacetate <=> IDP + Phosphoenolpyruvate + CO2 (R00726, EC 4.1.1.32). Catalysed by phosphoenolpyruvate carboxykinase (GTP): I6J39_22995.

Modules complete in this genome:
  Citrate cycle, first carbon oxidation, oxaloacetate => 2-oxoglutarate (M00010)
  Citrate cycle, second carbon oxidation, 2-oxoglutarate => oxaloacetate (M00011)
  Gluconeogenesis, oxaloacetate => fructose-6P (M00003)
  Pyruvate oxidation, pyruvate => acetyl-CoA (M00307)
  Methylcitrate cycle (M00982)
